One subsystem of Gut microbiome atlas model msp_1989, a genome-scale metabolic model of unclassified Bacteroidales (metagenomic species pangenome msp_1989): 13 reactions.
The model file names no subsystems; reactions are grouped by the subsystem or pathway that their identifiers have in BiGG, VMH, KEGG or MetaCyc, so a group may be only a fragment of its pathway.

reaction | equation | compartment | EC | gene rule | PMID
ATP:NAD+ 2'-phosphotransferase | ATP + NAD => NADP + ADP | cytosol | 2.7.1.23 | - | -
L-aspartate oxidase | O2 + L-Aspartate => H2O2 + H+ + Iminoaspartate | cytosol | 1.4.3.16 | - | -
quinolinate synthase | Glycerone-phosphate + Iminoaspartate => 2 H2O + Phosphate + H+ + Quinolinate | cytosol | 2.5.1.72 | - | -
Nicotinate-nucleotide:pyrophosphate phosphoribosyltransferase | CO2 + PPi + Nicotinate ribonucleotide <=> 2 H+ + PRPP + Quinolinate | cytosol | 2.4.2.19 | - | -
ATP:nicotinamide-nucleotide adenylyltransferase | ATP + Nicotinamide ribonucleotide <=> NAD + PPi | cytosol | 2.7.7.1, 2.7.7.18 | - | -
Deamido-NAD+:L-glutamine amido-ligase (AMP-forming) | H2O + ATP + L-Glutamine + Deamido-NAD => NAD + PPi + AMP + L-Glutamate | cytosol | 6.3.5.1 | - | -
N-Ribosylnicotinamide:orthophosphate ribosyltransferase | Phosphate + N-Ribosylnicotinamide <=> Nicotinamide + Ribose 1-phosphate | cytosol | 2.4.2.1 | - | -
Nicotinate D-ribonucleoside:orthophosphate ribosyltransferase | Phosphate + Nicotinate D-ribonucleoside <=> Niacin + Ribose 1-phosphate | cytosol | 2.4.2.1 | - | -
Nicotinamide-D-ribonucleotide amidohydrolase | H2O + Nicotinamide ribonucleotide => NH3 + Nicotinate ribonucleotide | cytosol | 3.5.1.42 | - | -
ATP:nicotinamide-nucleotide adenylyltransferase | ATP + Nicotinate ribonucleotide <=> PPi + Deamido-NAD | cytosol | 2.7.7.1, 2.7.7.18 | - | -
Nicotinate D-ribonucleotide phosphohydrolase | H2O + Nicotinate ribonucleotide => Phosphate + H+ + Nicotinate D-ribonucleoside | cytosol | 3.1.3.5 | - | -
Nicotinamide ribonucleotide phosphohydrolase | H2O + Nicotinamide ribonucleotide => Phosphate + H+ + N-Ribosylnicotinamide | cytosol | 3.1.3.5 | - | -
ATP:N-ribosylnicotinamide 5'-phosphotransferase | ATP + N-Ribosylnicotinamide => ADP + Nicotinamide ribonucleotide | cytosol | 2.7.1.22 | - | -

Subsystem: Nicotinate and nicotinamide metabolism